S-adenosyl-L-methionine biosynthesis in Lacticaseibacillus saniviri JCM 17471 = DSM 24301

Class: Amino-acid biosynthesis. Proteins placed by automatic annotation (unreviewed entries).

Sub-pathway: S-adenosyl-L-methionine from L-methionine
Step 1 of 1: methionine adenosyltransferase (EC 2.5.1.6). Genes: metK (IV56_GL000793, A0A0R2MTF9)
  L-methionine + ATP + H2O = S-adenosyl-L-methionine + phosphate + diphosphate [RHEA:21080]
